MapMan bin: Photosynthesis > photophosphorylation > photosystem I > assembly and maintenance > assembly factor (PSA3)
Species: Beta vulgaris subsp. vulgaris
Database: MapMan bin assignment (MapMan store resource 534)
Identifier: 1.1.4.3.8
Parent bin: Photosynthesis > photophosphorylation > photosystem I > assembly and maintenance

Genes assigned to this bin (1):
- bv6_140250_uuzg
